Protein homeostasis > autophagy > nucleation complexes > regulatory kinase component VPS15
Arabidopsis thaliana, MapMan bin assignment (PLAZA 5.0)

Identifier: 19.3.2.4
Parent bin: Protein homeostasis > autophagy > nucleation complexes

Genes assigned to this bin (1):
- VPS15 (protein kinase family protein / WD-40 repeat family protein)
